Histidine metabolism in Acidaminobacter hydrogenoformans DSM 2784
Subsystem of AGORA2 Acidaminobacter hydrogenoformans DSM 2784, a genome-scale metabolic model of Acidaminobacter hydrogenoformans DSM 2784, version 2.01. It holds 15 reactions and 25 genes.

- ATP + 5-Phospho-alpha-D-ribose 1-diphosphate → Diphosphate + 1-(5-Phosphoribosyl)-ATP in the cytosol. ATP phosphoribosyltransferase (EC 2.4.2.17), encoded by BLP63_RS07340.
- H2O + 1-(5-Phosphoribosyl)-ATP → H+ + Diphosphate + 1-(5-Phosphoribosyl)-AMP in the cytosol. phosphoribosyl-ATP pyrophosphatase (EC 3.6.1.31), encoded by BLP63_RS07370 and BLP63_RS07370.
- H2O + 1-(5-Phosphoribosyl)-AMP → 1-(5-Phosphoribosyl)-5-[(5-phosphoribosylamino)methylideneamino]imidazole-4-carboxamide in the cytosol. phosphoribosyl-AMP cyclohydrolase (EC 3.5.4.19), encoded by BLP63_RS07370 and BLP63_RS07370.
- 1-(5-Phosphoribosyl)-5-[(5-phosphoribosylamino)methylideneamino]imidazole-4-carboxamide ⇌ 5-[(5-phospho-1-deoxyribulos-1-ylamino)methylideneamino]-1-(5-phosphoribosyl)imidazole-4-carboxamide in the cytosol. 1-(5-phosphoribosyl)-5-[(5-phosphoribosylamino)methylideneamino)imidazole-4-carboxamide isomerase (EC 5.3.1.16), encoded by BLP63_RS07360.
- L-glutamine + 5-[(5-phospho-1-deoxyribulos-1-ylamino)methylideneamino]-1-(5-phosphoribosyl)imidazole-4-carboxamide → 5-Amino-1-(5-Phospho-D-ribosyl)imidazole-4-carboxamide + D-erythro-1-(Imidazol-4-yl)glycerol 3-phosphate + L-glutamate + H+ in the cytosol. Imidazole-glycerol-3-phosphate synthase (EC 2.4.2.-), encoded by BLP63_RS07355 and BLP63_RS07365.
- D-erythro-1-(Imidazol-4-yl)glycerol 3-phosphate → H2O + 3-(Imidazol-4-yl)-2-oxopropyl phosphate in the cytosol. imidazoleglycerol-phosphate dehydratase (EC 4.2.1.19), encoded by BLP63_RS07350.
- 2-Oxoglutarate + L-Histidinol phosphate ⇌ L-glutamate + 3-(Imidazol-4-yl)-2-oxopropyl phosphate in the cytosol. Histidinol-phosphate aminotransferase (EC 2.6.1.9), encoded by (BLP63_RS05540 or BLP63_RS10850 or BLP63_RS14815) and unknown gene.
- H2O + L-Histidinol phosphate → L-Histidinol + phosphate in the cytosol. histidinol-phosphatase (EC 3.1.3.15), encoded by BLP63_RS13915.
- L-Histidinol + NAD+ ⇌ H+ + L-Histidinal + NADH in the cytosol. L-histidinol:NAD+ oxidoreductase, encoded by BLP63_RS07345.
- H2O + L-Histidinal + NAD+ → 2 H+ + L-histidine + NADH in the cytosol. L-histidinal:NAD+ oxidoreductase, encoded by BLP63_RS07345.
- L-histidine → Ammonium + Urocanate in the cytosol. Histidase (EC 4.3.1.3), encoded by BLP63_RS10925 or BLP63_RS03535 or BLP63_RS09355 or BLP63_RS09050 or BLP63_RS10605 or BLP63_RS09035 or BLP63_RS09040.
- H2O + Urocanate → 4-Imidazolone-5-propanoate in the cytosol. Urocanase (EC 4.2.1.49), encoded by BLP63_RS03555 or BLP63_RS10945 or BLP63_RS06240.
- 4-Imidazolone-5-propanoate + H2O → N-Formimidoyl-L-glutamate + H+ in the cytosol. Imidazolonepropionase (EC 3.5.2.7), encoded by BLP63_RS03450 or BLP63_RS03550.
- N-Formimidoyl-L-glutamate + H2O + H+ → Formamide + L-glutamate in the cytosol. formimidoylglutamase (EC 3.5.3.8), encoded by BLP63_RS05100.
- H2O + imidazole-4-acetaldehyde + NAD+ → 2 H+ + imidazol-4-ylacetate + NADH in the cytosol. Imidazole Acetaldeyde Dehydrogenase (EC 1.2.1.3), encoded by BLP63_RS10115.